# Lipid metabolism > lipid droplet-associated activities > lipid droplet biogenesis factor (SEIPIN)

Organism: Erigeron canadensis
Source: MapMan bin assignment (PLAZA 5.0)

Genes assigned to this bin (4):
- ECA248G3894
- ECA234G2299
- ECA236G4752
- ECA232G1944

Identifier: 5.9.1
Parent bin: Lipid metabolism > lipid droplet-associated activities
